EMBL GEMs Francisella tularensis subsp tularensis SCHU S4: Transport, Inner Membrane
Organism: Francisella tularensis subsp tularensis SCHU S4
115 reactions and 26 genes.
The model file names no subsystems; reactions are grouped by the subsystem or pathway that their identifiers have in BiGG, VMH, KEGG or MetaCyc, so a group may be only a fragment of its pathway.

reaction | equation | compartment | EC | gene rule | PMID
2-Acyl-sn-glycero-3-phosphoethanolamine (n-C12:0) transporter via facilitated diffusion (periplasm) | 2-Acyl-sn-glycero-3-phosphoethanolamine (n-C12:0) [periplasm] -> 2-Acyl-sn-glycero-3-phosphoethanolamine (n-C12:0) [cytosol] | several | - | - | -
2-Acyl-sn-glycero-3-phosphoethanolamine (n-C14:0) transporter via facilitated diffusion (periplasm) | 2-Acyl-sn-glycero-3-phosphoethanolamine (n-C14:0) [periplasm] -> 2-Acyl-sn-glycero-3-phosphoethanolamine (n-C14:0) [cytosol] | several | - | - | -
2-Acyl-sn-glycero-3-phosphoethanolamine (n-C14:1) transporter via facilitated diffusion (periplasm) | 2-Acyl-sn-glycero-3-phosphoethanolamine (n-C14:1) [periplasm] -> 2-Acyl-sn-glycero-3-phosphoethanolamine (n-C14:1) [cytosol] | several | - | - | -
2-Acyl-sn-glycero-3-phosphoethanolamine (n-C16:1) transporter via facilitated diffusion (periplasm) | 2-Acyl-sn-glycero-3-phosphoethanolamine (n-C16:1) [periplasm] -> 2-Acyl-sn-glycero-3-phosphoethanolamine (n-C16:1) [cytosol] | several | - | - | -
2-Acyl-sn-glycero-3-phosphoethanolamine (n-C18:1) transporter via facilitated diffusion (periplasm) | 2-Acyl-sn-glycero-3-phosphoethanolamine (n-C18:1) [periplasm] -> 2-Acyl-sn-glycero-3-phosphoethanolamine (n-C18:1) [cytosol] | several | - | - | -
2-Acyl-sn-glycero-3-phosphoglycerol (n-C12:0) transporter via facilitated diffusion (periplasm) | 2-Acyl-sn-glycero-3-phosphoglycerol (n-C12:0) [periplasm] -> 2-Acyl-sn-glycero-3-phosphoglycerol (n-C12:0) [cytosol] | several | - | - | -
2-Acyl-sn-glycero-3-phosphoglycerol (n-C14:0) transporter via facilitated diffusion (periplasm) | 2-Acyl-sn-glycero-3-phosphoglycerol (n-C14:0) [periplasm] -> 2-Acyl-sn-glycero-3-phosphoglycerol (n-C14:0) [cytosol] | several | - | - | -
2-Acyl-sn-glycero-3-phosphoglycerol (n-C14:1) transporter via facilitated diffusion (periplasm) | 2-Acyl-sn-glycero-3-phosphoglycerol (n-C14:1) [periplasm] -> 2-Acyl-sn-glycero-3-phosphoglycerol (n-C14:1) [cytosol] | several | - | - | -
2-Acyl-sn-glycero-3-phosphoglycerol (n-C16:0) transporter via facilitated diffusion (periplasm) | 2-Acyl-sn-glycero-3-phosphoglycerol (n-C16:0) [periplasm] -> 2-Acyl-sn-glycero-3-phosphoglycerol (n-C16:0) [cytosol] | several | - | - | -
2-Acyl-sn-glycero-3-phosphoglycerol (n-C16:1) transporter via facilitated diffusion (periplasm) | 2-Acyl-sn-glycero-3-phosphoglycerol (n-C16:1) [periplasm] -> 2-Acyl-sn-glycero-3-phosphoglycerol (n-C16:1) [cytosol] | several | - | - | -
2-Acyl-sn-glycero-3-phosphoglycerol (n-C18:0) transporter via facilitated diffusion (periplasm) | 2-Acyl-sn-glycero-3-phosphoglycerol (n-C18:0) [periplasm] -> 2-Acyl-sn-glycero-3-phosphoglycerol (n-C18:0) [cytosol] | several | - | - | -
2-Acyl-sn-glycero-3-phosphoglycerol (n-C18:1) transporter via facilitated diffusion (periplasm) | 2-Acyl-sn-glycero-3-phosphoglycerol (n-C18:1) [periplasm] -> 2-Acyl-sn-glycero-3-phosphoglycerol (n-C18:1) [cytosol] | several | - | - | -
2-oxobutanoate transport out via proton symport (periplasm) | 2-Oxobutanoate [cytosol] + H+ [cytosol] -> H+ [periplasm] + 2-Oxobutanoate [periplasm] | several | - | - | -
Acetate reversible transport via proton symport (periplasm) | Acetate [periplasm] + H+ [periplasm] <-> Acetate [cytosol] + H+ [cytosol] | several | - | YP_170289.1 | -
Adenine transport via proton symport (reversible) (periplasm) | Adenine [periplasm] + H+ [periplasm] <-> Adenine [cytosol] + H+ [cytosol] | several | - | YP_169834.1 | -
Adenosine transport in via proton symport (periplasm) | Adenosine [periplasm] + H+ [periplasm] <-> Adenosine [cytosol] + H+ [cytosol] | several | - | YP_169186.1 | -
D-alanyl-D-alanine (DalaDala) transport via ABC system (periplasm) | ATP [cytosol] + H2O [cytosol] + D-Alanyl-D-alanine [periplasm] -> ADP [cytosol] + D-Alanyl-D-alanine [cytosol] + H+ [cytosol] + Phosphate [cytosol] | several | - | - | -
L-arabinose transport via proton symport (periplasm) | L-Arabinose [periplasm] + H+ [periplasm] <-> L-Arabinose [cytosol] + H+ [cytosol] | several | - | YP_170410.1 | -
Arsenite transporter via sodium antiport (periplasm) | Arsenite [cytosol] + Sodium [periplasm] -> Sodium [cytosol] + Arsenite [periplasm] | several | - | - | -
Arsenate reversible transport via symport (periplasm) | H+ [periplasm] + Arsenate [periplasm] <-> Arsenate [cytosol] + H+ [cytosol] | several | - | YP_169274.1 | -
Aspartate transport via proton symport (2 H) (periplasm) | L-Aspartate [periplasm] + 2 H+ [periplasm] -> L-Aspartate [cytosol] + 2 H+ [cytosol] | several | - | YP_170289.1 | -
Benzoate transport in via proton symport (periplasm) | H+ [periplasm] + Benzoate [periplasm] -> H+ [cytosol] + Benzoate [cytosol] | several | - | YP_170289.1 | -
L-Cysteinylglycine (Cys-Gly) transport via ABC system (periplasm) | ATP [cytosol] + H2O [cytosol] + Cys-Gly [periplasm] -> ADP [cytosol] + Cys-Gly [cytosol] + H+ [cytosol] + Phosphate [cytosol] | several | - | - | -
CO2 transporter via diffusion (periplasm) | CO2 [periplasm] <-> CO2 [cytosol] | several | - | none (spontaneous) | -
L-carnitine transport via ABC system (periplasm) | ATP [cytosol] + H2O [cytosol] + L-Carnitine [periplasm] -> ADP [cytosol] + L-Carnitine [cytosol] + H+ [cytosol] + Phosphate [cytosol] | several | - | - | -
L-carnitine outward transport (H+ antiport) | L-Carnitine [periplasm] + H+ [periplasm] <-> L-Carnitine [cytosol] + H+ [cytosol] | several | - | YP_169811.1 or YP_169983.1 | -
D-carnitine transport via ABC system (periplasm) | ATP [cytosol] + H2O [cytosol] + D-Carnitine [periplasm] -> ADP [cytosol] + D-Carnitine [cytosol] + H+ [cytosol] + Phosphate [cytosol] | several | - | - | -
D-carnitine outward transport (H+ antiport) | D-Carnitine [periplasm] + H+ [periplasm] <-> D-Carnitine [cytosol] + H+ [cytosol] | several | - | YP_169811.1 or YP_169983.1 | -
Cytidine transport in via proton symport (periplasm) | Cytidine [periplasm] + H+ [periplasm] <-> Cytidine [cytosol] + H+ [cytosol] | several | - | YP_169186.1 | -
Deoxyadenosine transport in via proton symport (periplasm) | Deoxyadenosine [periplasm] + H+ [periplasm] -> Deoxyadenosine [cytosol] + H+ [cytosol] | several | - | YP_169186.1 | -
D-arabinose transport via proton symport (periplasm) | H+ [periplasm] + D Arabinose [periplasm] -> H+ [cytosol] + D Arabinose [cytosol] | several | - | YP_170410.1 | -
Deoxycytidine transport in via proton symport (periplasm) | Deoxycytidine [periplasm] + H+ [periplasm] -> Deoxycytidine [cytosol] + H+ [cytosol] | several | - | YP_169186.1 | -
Deoxyuridine transport in via proton symport (periplasm) | Deoxyuridine [periplasm] + H+ [periplasm] -> Deoxyuridine [cytosol] + H+ [cytosol] | several | - | YP_169186.1 | -
Ethanol reversible transport via diffusion (periplasm) | Ethanol [periplasm] <-> Ethanol [cytosol] | several | - | none (spontaneous) | -
Fatty-acid--CoA ligase (butanoate transport via vectoral Co-A coupling) | ATP [cytosol] + CoA [cytosol] + Butyrate (n-C4:0) [periplasm] + H+ [periplasm] -> AMP [cytosol] + Butanoyl-CoA [cytosol] + H+ [cytosol] + Diphosphate [cytosol] | several | - | - | -
Iron (II) transport via ABC system (GTP) (periplasm) | GTP [cytosol] + H2O [cytosol] + Fe2+ [periplasm] -> Fe2+ [cytosol] + GDP [cytosol] + H+ [cytosol] + Phosphate [cytosol] | several | - | YP_170130.1 | -
Iron (III) transport via ABC system (GTP) (periplasm) | GTP [cytosol] + H2O [cytosol] + Fe3+ [periplasm] -> Fe3+ [cytosol] + GDP [cytosol] + H+ [cytosol] + Phosphate [cytosol] | several | - | YP_170130.1 | -
Enterochelin transport (secretion) | Enterochelin [cytosol] + H+ [periplasm] -> H+ [cytosol] + Enterochelin [periplasm] | several | - | - | -
D-fructuronate transport via proton symport, reversible (periplasm) | D-Fructuronate [periplasm] + H+ [periplasm] <-> D-Fructuronate [cytosol] + H+ [cytosol] | several | - | - | -
Fumarate transport via proton symport (2 H) (periplasm) | Fumarate [periplasm] + 2 H+ [periplasm] -> Fumarate [cytosol] + 2 H+ [cytosol] | several | - | YP_170289.1 | -
D-galactose transport in via proton symport (periplasm) | D-Galactose [periplasm] + H+ [periplasm] -> D-Galactose [cytosol] + H+ [cytosol] | several | - | YP_170410.1 | -
D-galacturonate transport via proton symport, reversible (periplasm) | D-Galacturonate [periplasm] + H+ [periplasm] <-> D-Galacturonate [cytosol] + H+ [cytosol] | several | - | - | -
D-glucarate transport via proton symport, reversible (periplasm) | D-Glucarate [periplasm] + H+ [periplasm] <-> D-Glucarate [cytosol] + H+ [cytosol] | several | - | YP_169194.1 or YP_169196.1 | -
D-glucose transport in via proton symport (periplasm) | D-Glucose [periplasm] + H+ [periplasm] -> D-Glucose [cytosol] + H+ [cytosol] | several | - | YP_170410.1 | -
D-glucuronate transport via proton symport, reversible (periplasm) | D-Glucuronate [periplasm] + H+ [periplasm] <-> D-Glucuronate [cytosol] + H+ [cytosol] | several | - | - | -
4-aminobutyrate/glutamate antiport (periplasm) | 4-Aminobutanoate [cytosol] + L-Glutamate [periplasm] <-> L-Glutamate [cytosol] + 4-Aminobutanoate [periplasm] | several | - | YP_169957.1 | -
D-glycerate transport via proton symport, reversible (periplasm) | (R)-Glycerate [periplasm] + H+ [periplasm] <-> (R)-Glycerate [cytosol] + H+ [cytosol] | several | - | YP_169194.1 or YP_169196.1 | -
Glycerol transport via channel (periplasm) | Glycerol [cytosol] <-> Glycerol [periplasm] | several | - | none (spontaneous) | -
Glutathione export via ABC system (cytoplasm to periplasm) | ATP [cytosol] + Reduced glutathione [cytosol] + H2O [cytosol] -> ADP [cytosol] + H+ [cytosol] + Phosphate [cytosol] + Reduced glutathione [periplasm] | several | - | YP_170287.1 and YP_170288.1 | -
Guanine transport via diffusion (periplasm) | Guanine [periplasm] <-> Guanine [cytosol] | several | - | - | -
H2O transport via diffusion (periplasm) | H2O [periplasm] <-> H2O [cytosol] | several | - | none (spontaneous) | -
Hydrogen transport diffusion (periplasm) | H2 [periplasm] <-> H2 [cytosol] | several | - | none (spontaneous) | -
Hypoxanthine transport (periplasm) | Hypoxanthine [periplasm] <-> Hypoxanthine [cytosol] | several | - | - | -
ICITt kt | H+ [periplasm] + Isocitrate [periplasm] <-> H+ [cytosol] + Isocitrate [cytosol] | several | - | YP_169811.1 | -
L-isoleucine reversible transport via proton symport (periplasm) | H+ [periplasm] + L-Isoleucine [periplasm] <-> H+ [cytosol] + L-Isoleucine [cytosol] | several | - | - | -
KDO(2)-lipid IV A transport via ABC system (periplasm) | ATP [cytosol] + H2O [cytosol] + KDO(2)-lipid IV(A) [cytosol] -> ADP [cytosol] + H+ [cytosol] + Phosphate [cytosol] + KDO(2)-lipid IV(A) [periplasm] | several | - | YP_169179.1 | -
L-leucine reversible transport via proton symport (periplasm) | H+ [periplasm] + L-Leucine [periplasm] <-> H+ [cytosol] + L-Leucine [cytosol] | several | - | - | -
Malate transport via proton symport (2 H) (periplasm) | 2 H+ [periplasm] + L-Malate [periplasm] -> 2 H+ [cytosol] + L-Malate [cytosol] | several | - | YP_170289.1 | -
Methanol reversible transport via diffusion (periplasm) | Methanol [periplasm] <-> Methanol [cytosol] | several | - | none (spontaneous) | -
L-methionine transport via ABC system (periplasm) | ATP [cytosol] + H2O [cytosol] + L-Methionine [periplasm] -> ADP [cytosol] + H+ [cytosol] + L-Methionine [cytosol] + Phosphate [cytosol] | several | - | - | -
S-methylmethionine permease (periplasm) | H+ [periplasm] + S-Methyl-L-methionine [periplasm] -> H+ [cytosol] + S-Methyl-L-methionine [cytosol] | several | - | YP_169880.1 | -
Manganese (Mn+2) transport in via proton symport (periplasm) | H+ [periplasm] + Mn2+ [periplasm] -> H+ [cytosol] + Mn2+ [cytosol] | several | - | - | -
Nickel transport out via antiport (periplasm) | Nickel [cytosol] + H+ [periplasm] + Potassium [periplasm] -> H+ [cytosol] + Potassium [cytosol] + Nickel [periplasm] | several | - | - | -
Oxaloacetate transport via proton symport 2 H  periplasm | 2 H+ [periplasm] + Oxaloacetate [periplasm] -> 2 H+ [cytosol] + Oxaloacetate [cytosol] | several | - | YP_170289.1 | -
Orotate transport via proton symport (2 H) (periplasm) | 2 H+ [periplasm] + Orotate [periplasm] -> 2 H+ [cytosol] + Orotate [cytosol] | several | - | YP_170289.1 | -
Phosphatidate transport via ABC system (n-C12:0, periplasm) | ATP [cytosol] + H2O [cytosol] + 1,2-didodecanoyl-sn-glycerol 3-phosphate [cytosol] -> ADP [cytosol] + H+ [cytosol] + Phosphate [cytosol] + 1,2-didodecanoyl-sn-glycerol 3-phosphate [periplasm] | several | - | YP_169179.1 | -
Phosphatidate transport via ABC system (n-C14:0, periplasm) | ATP [cytosol] + H2O [cytosol] + 1,2-ditetradecanoyl-sn-glycerol 3-phosphate [cytosol] -> ADP [cytosol] + H+ [cytosol] + Phosphate [cytosol] + 1,2-ditetradecanoyl-sn-glycerol 3-phosphate [periplasm] | several | - | YP_169179.1 | -
Phosphatidate transport via ABC system (n-C14:1, periplasm) | ATP [cytosol] + H2O [cytosol] + 1,2-ditetradec-7-enoyl-sn-glycerol 3-phosphate [cytosol] -> ADP [cytosol] + H+ [cytosol] + Phosphate [cytosol] + 1,2-ditetradec-7-enoyl-sn-glycerol 3-phosphate [periplasm] | several | - | YP_169179.1 | -
Phosphatidate transport via ABC system (n-C16:0, periplasm) | ATP [cytosol] + H2O [cytosol] + 1,2-dihexadecanoyl-sn-glycerol 3-phosphate [cytosol] -> ADP [cytosol] + H+ [cytosol] + Phosphate [cytosol] + 1,2-dihexadecanoyl-sn-glycerol 3-phosphate [periplasm] | several | - | YP_169179.1 | -
Phosphatidate transport via ABC system (n-C16:1, periplasm) | ATP [cytosol] + H2O [cytosol] + 1,2-dihexadec-9-enoyl-sn-glycerol 3-phosphate [cytosol] -> ADP [cytosol] + H+ [cytosol] + Phosphate [cytosol] + 1,2-dihexadec-9-enoyl-sn-glycerol 3-phosphate [periplasm] | several | - | YP_169179.1 | -
Phosphatidate transport via ABC system (n-C18:0, periplasm) | ATP [cytosol] + H2O [cytosol] + 1,2-dioctadecanoyl-sn-glycerol 3-phosphate [cytosol] -> ADP [cytosol] + H+ [cytosol] + Phosphate [cytosol] + 1,2-dioctadecanoyl-sn-glycerol 3-phosphate [periplasm] | several | - | YP_169179.1 | -
Phosphatidate transport via ABC system (n-C18:1, periplasm) | ATP [cytosol] + H2O [cytosol] + 1,2-dioctadec-11-enoyl-sn-glycerol 3-phosphate [cytosol] -> ADP [cytosol] + H+ [cytosol] + Phosphate [cytosol] + 1,2-dioctadec-11-enoyl-sn-glycerol 3-phosphate [periplasm] | several | - | YP_169179.1 | -
Phosphatidylethanolamine transport via ABC system (n-C12:0, periplasm) | ATP [cytosol] + H2O [cytosol] + Phosphatidylethanolamine (didodecanoyl, n-C12:0) [cytosol] -> ADP [cytosol] + H+ [cytosol] + Phosphate [cytosol] + Phosphatidylethanolamine (didodecanoyl, n-C12:0) [periplasm] | several | - | YP_169179.1 or YP_169800.1 | -
Phosphatidylethanolamine transport via ABC system (n-C14:0, periplasm) | ATP [cytosol] + H2O [cytosol] + Phosphatidylethanolamine (ditetradecanoyl, n-C14:0) [cytosol] -> ADP [cytosol] + H+ [cytosol] + Phosphate [cytosol] + Phosphatidylethanolamine (ditetradecanoyl, n-C14:0) [periplasm] | several | - | YP_169179.1 | -
Phosphatidylethanolamine transport via ABC system (n-C14:1, periplasm) | ATP [cytosol] + H2O [cytosol] + Phosphatidylethanolamine (ditetradec-7-enoyl, n-C14:1) [cytosol] -> ADP [cytosol] + H+ [cytosol] + Phosphate [cytosol] + Phosphatidylethanolamine (ditetradec-7-enoyl, n-C14:1) [periplasm] | several | - | YP_169179.1 | -
Phosphatidylethanolamine transport via ABC system (n-C16:0, periplasm) | ATP [cytosol] + H2O [cytosol] + Phosphatidylethanolamine (dihexadecanoyl, n-C16:0) [cytosol] -> ADP [cytosol] + H+ [cytosol] + Phosphate [cytosol] + Phosphatidylethanolamine (dihexadecanoyl, n-C16:0) [periplasm] | several | - | YP_169179.1 or YP_169800.1 | -
Phosphatidylethanolamine transport via ABC system (n-C16:1, periplasm) | ATP [cytosol] + H2O [cytosol] + Phosphatidylethanolamine (dihexadec-9enoyl, n-C16:1) [cytosol] -> ADP [cytosol] + H+ [cytosol] + Phosphate [cytosol] + Phosphatidylethanolamine (dihexadec-9enoyl, n-C16:1) [periplasm] | several | - | YP_169179.1 or YP_169800.1 | -
Phosphatidylethanolamine transport via ABC system (n-C18:0, periplasm) | ATP [cytosol] + H2O [cytosol] + Phosphatidylethanolamine (dioctadecanoyl, n-C18:0) [cytosol] -> ADP [cytosol] + H+ [cytosol] + Phosphate [cytosol] + Phosphatidylethanolamine (dioctadecanoyl, n-C18:0) [periplasm] | several | - | YP_169179.1 or YP_169800.1 | -
Phosphatidylethanolamine transport via ABC system (n-C18:1, periplasm) | ATP [cytosol] + H2O [cytosol] + Phosphatidylethanolamine (dioctadec-11-enoyl, n-C18:1) [cytosol] -> ADP [cytosol] + H+ [cytosol] + Phosphate [cytosol] + Phosphatidylethanolamine (dioctadec-11-enoyl, n-C18:1) [periplasm] | several | - | YP_169179.1 or YP_169800.1 | -
Phosphatidylglycerol transport via ABC system (n-C12:0, periplasm) | ATP [cytosol] + H2O [cytosol] + Phosphatidylglycerol (didodecanoyl, n-C12:0) [cytosol] -> ADP [cytosol] + H+ [cytosol] + Phosphate [cytosol] + Phosphatidylglycerol (didodecanoyl, n-C12:0) [periplasm] | several | - | YP_169179.1 | -
Phosphatidylglycerol transport via ABC system (n-C14:0, periplasm) | ATP [cytosol] + H2O [cytosol] + Phosphatidylglycerol (ditetradecanoyl, n-C14:0) [cytosol] -> ADP [cytosol] + H+ [cytosol] + Phosphate [cytosol] + Phosphatidylglycerol (ditetradecanoyl, n-C14:0) [periplasm] | several | - | YP_169179.1 | -
Phosphatidylglycerol transport via ABC system (n-C14:1, periplasm) | ATP [cytosol] + H2O [cytosol] + Phosphatidylglycerol (ditetradec-7-enoyl, n-C14:1) [cytosol] -> ADP [cytosol] + H+ [cytosol] + Phosphate [cytosol] + Phosphatidylglycerol (ditetradec-7-enoyl, n-C14:1) [periplasm] | several | - | YP_169179.1 | -
Phosphatidylglycerol transport via ABC system (n-C16:0, periplasm) | ATP [cytosol] + H2O [cytosol] + Phosphatidylglycerol (dihexadecanoyl, n-C16:0) [cytosol] -> ADP [cytosol] + H+ [cytosol] + Phosphate [cytosol] + Phosphatidylglycerol (dihexadecanoyl, n-C16:0) [periplasm] | several | - | YP_169179.1 | -
Phosphatidylglycerol transport via ABC system (n-C16:1, periplasm) | ATP [cytosol] + H2O [cytosol] + Phosphatidylglycerol (dihexadec-9-enoyl, n-C16:1) [cytosol] -> ADP [cytosol] + H+ [cytosol] + Phosphate [cytosol] + Phosphatidylglycerol (dihexadec-9-enoyl, n-C16:1) [periplasm] | several | - | YP_169179.1 | -
Phosphatidylglycerol transport via ABC system (n-C18:0, periplasm) | ATP [cytosol] + H2O [cytosol] + Phosphatidylglycerol (dioctadecanoyl, n-C18:0) [cytosol] -> ADP [cytosol] + H+ [cytosol] + Phosphate [cytosol] + Phosphatidylglycerol (dioctadecanoyl, n-C18:0) [periplasm] | several | - | YP_169179.1 | -
Phosphatidylglycerol transport via ABC system (n-C18:1, periplasm) | ATP [cytosol] + H2O [cytosol] + Phosphatidylglycerol (dioctadec-11-enoyl, n-C18:1) [cytosol] -> ADP [cytosol] + H+ [cytosol] + Phosphate [cytosol] + Phosphatidylglycerol (dioctadec-11-enoyl, n-C18:1) [periplasm] | several | - | YP_169179.1 | -
Phosphatidylglycerophosphate transport via ABC system (n-C12:0, periplasm) | ATP [cytosol] + H2O [cytosol] + Phosphatidylglycerophosphate (didodecanoyl, n-C12:0) [cytosol] -> ADP [cytosol] + H+ [cytosol] + Phosphate [cytosol] + Phosphatidylglycerophosphate (didodecanoyl, n-C12:0) [periplasm] | several | - | YP_169179.1 or YP_169800.1 | -
Phosphatidylglycerophosphate transport via ABC system (n-C14:0, periplasm) | ATP [cytosol] + H2O [cytosol] + Phosphatidylglycerophosphate (ditetradecanoyl, n-C14:0) [cytosol] -> ADP [cytosol] + H+ [cytosol] + Phosphate [cytosol] + Phosphatidylglycerophosphate (ditetradecanoyl, n-C14:0) [periplasm] | several | - | YP_169179.1 | -
Phosphatidylglycerophosphate transport via ABC system (n-C14:1, periplasm) | ATP [cytosol] + H2O [cytosol] + Phosphatidylglycerophosphate (ditetradec-7-enoyl, n-C14:1) [cytosol] -> ADP [cytosol] + H+ [cytosol] + Phosphate [cytosol] + Phosphatidylglycerophosphate (ditetradec-7-enoyl, n-C14:1) [periplasm] | several | - | YP_169179.1 | -
Phosphatidylglycerophosphate transport via ABC system (n-C16:0, periplasm) | ATP [cytosol] + H2O [cytosol] + Phosphatidylglycerophosphate (dihexadecanoyl, n-C16:0) [cytosol] -> ADP [cytosol] + H+ [cytosol] + Phosphate [cytosol] + Phosphatidylglycerophosphate (dihexadecanoyl, n-C16:0) [periplasm] | several | - | YP_169179.1 or YP_169800.1 | -
Phosphatidylglycerophosphate transport via ABC system (n-C16:1, periplasm) | ATP [cytosol] + H2O [cytosol] + Phosphatidylglycerophosphate (dihexadec-9-enoyl, n-C16:1) [cytosol] -> ADP [cytosol] + H+ [cytosol] + Phosphate [cytosol] + Phosphatidylglycerophosphate (dihexadec-9-enoyl, n-C16:1) [periplasm] | several | - | YP_169179.1 or YP_169800.1 | -
Phosphatidylglycerophosphate transport via ABC system (n-C18:0, periplasm) | ATP [cytosol] + H2O [cytosol] + Phosphatidylglycerophosphate (dioctadecanoyl, n-C18:0) [cytosol] -> ADP [cytosol] + H+ [cytosol] + Phosphate [cytosol] + Phosphatidylglycerophosphate (dioctadecanoyl, n-C18:0) [periplasm] | several | - | YP_169179.1 or YP_169800.1 | -
Phosphatidylglycerophosphate transport via ABC system (n-C18:1, periplasm) | ATP [cytosol] + H2O [cytosol] + Phosphatidylglycerophosphate (dioctadec-11-enoyl, n-C18:1) [cytosol] -> ADP [cytosol] + H+ [cytosol] + Phosphate [cytosol] + Phosphatidylglycerophosphate (dioctadec-11-enoyl, n-C18:1) [periplasm] | several | - | YP_169179.1 or YP_169800.1 | -
Na+/Propionate symporter (periplasm) | Sodium [periplasm] + Propionate (n-C3:0) [periplasm] -> Sodium [cytosol] + Propionate (n-C3:0) [cytosol] | several | - | YP_170543.1 | -
L-Prolinylglycine (Pro-Gly) transport via ABC system (periplasm) | ATP [cytosol] + H2O [cytosol] + L-Prolinylglycine [periplasm] -> ADP [cytosol] + H+ [cytosol] + Phosphate [cytosol] + L-Prolinylglycine [cytosol] | several | - | - | -
L-proline reversible transport via proton symport (periplasm) | H+ [periplasm] + L-Proline [periplasm] <-> H+ [cytosol] + L-Proline [cytosol] | several | - | YP_169811.1 or YP_169983.1 | -
Na+/Proline-L symporter (periplasm) | Sodium [periplasm] + L-Proline [periplasm] -> Sodium [cytosol] + L-Proline [cytosol] | several | - | YP_170543.1 | -
Putrescine transport via ABC system (periplasm) | ATP [cytosol] + H2O [cytosol] + Putrescine [periplasm] -> ADP [cytosol] + H+ [cytosol] + Phosphate [cytosol] + Putrescine [cytosol] | several | 3.6.3.31 | YP_169519.1 and YP_169588.1 and YP_169589.1 and YP_169590.1 | -
Pyruvate reversible transport via proton symport (periplasm) | H+ [periplasm] + Pyruvate [periplasm] <-> H+ [cytosol] + Pyruvate [cytosol] | several | - | - | -
L-serine reversible transport via proton symport (periplasm) | H+ [periplasm] + L-Serine [periplasm] <-> H+ [cytosol] + L-Serine [cytosol] | several | - | YP_170575.1 | -
Succinate transport via proton symport (2 H) (periplasm) | 2 H+ [periplasm] + Succinate [periplasm] -> 2 H+ [cytosol] + Succinate [cytosol] | several | - | YP_170289.1 | -
Thymidine transport in via proton symport (periplasm) | H+ [periplasm] + Thymidine [periplasm] <-> H+ [cytosol] + Thymidine [cytosol] | several | - | YP_169186.1 | -
Toluene transport via diffusion | Toluene [periplasm] <-> Toluene [cytosol] | several | - | - | -
L-tyrosine reversible transport via proton symport (periplasm) | H+ [periplasm] + L-Tyrosine [periplasm] <-> H+ [cytosol] + L-Tyrosine [cytosol] | several | - | YP_170593.1 | -
UHBZ1t LPAREN pp RPAREN | H+ [periplasm] + 4-Hydroxybenzoate [periplasm] <-> 4-Hydroxybenzoate [cytosol] + H+ [cytosol] | several | - | - | -
Uridine transport in via proton symport (periplasm) | H+ [periplasm] + Uridine [periplasm] <-> H+ [cytosol] + Uridine [cytosol] | several | - | YP_169186.1 | -
L-valine reversible transport via proton symport (periplasm) | H+ [periplasm] + L-Valine [periplasm] <-> H+ [cytosol] + L-Valine [cytosol] | several | - | - | -
Arginine/agmatine antiport (periplasm) | Agmatine [cytosol] + L-Arginine [periplasm] <-> L-Arginine [cytosol] + Agmatine [periplasm] | several | - | YP_169359.1 | -
L-arginine transport out via proton antiport (cytoplasm to periplasm) | L-Arginine [cytosol] + H+ [periplasm] -> H+ [cytosol] + L-Arginine [periplasm] | several | - | YP_170674.1 | -
Citrate transport out via proton antiport (periplasm) | Citrate [cytosol] + H+ [periplasm] -> H+ [cytosol] + Citrate [periplasm] | several | - | - | -
CITt kt | Citrate [periplasm] + H+ [periplasm] -> Citrate [cytosol] + H+ [cytosol] | several | - | YP_169811.1 | -
L-cysteine export via ABC system (cytoplasm to periplasm) | ATP [cytosol] + L-Cysteine [cytosol] + H2O [cytosol] -> ADP [cytosol] + H+ [cytosol] + Phosphate [cytosol] + L-Cysteine [periplasm] | several | 3.6.3.21 | YP_170287.1 and YP_170288.1 | -
L-cysteine uptake via ABC system (periplasm) | ATP [cytosol] + H2O [cytosol] + L-Cysteine [periplasm] -> ADP [cytosol] + L-Cysteine [cytosol] + H+ [cytosol] + Phosphate [cytosol] | several | 3.6.3.21 | - | -
L-lysine transport in via proton symport (periplasm) | H+ [periplasm] + L-Lysine [periplasm] -> H+ [cytosol] + L-Lysine [cytosol] | several | - | YP_170546.1 | -
L-lysine transport out via proton antiport (cytoplasm to periplasm) | L-Lysine [cytosol] + H+ [periplasm] -> H+ [cytosol] + L-Lysine [periplasm] | several | - | YP_170674.1 | -